A KEGG organism pathway
Organism: Franconibacter pulveris (Prokaryotes > Bacteria > Enterobacteria > Franconibacter)
The steps and any description are KEGG's general ones. This genome's genes are matched to them by orthology.

[Reactions]
- UDP-N-acetyl-alpha-D-glucosamine => UDP-N-acetyl-3-(1-carboxyvinyl)-D-glucosamine. Phosphoenolpyruvate + UDP-N-acetyl-alpha-D-glucosamine <=> UDP-N-acetyl-3-(1-carboxyvinyl)-D-glucosamine + Orthophosphate (R00660, EC 2.5.1.7). Catalysed by UDP-N-acetylglucosamine 1-carboxyvinyltransferase: murA (ACBV55_20195).
- UDP-N-acetyl-3-(1-carboxyvinyl)-D-glucosamine => UDP-N-acetylmuramate. UDP-N-acetylmuramate + NAD+ <=> UDP-N-acetyl-3-(1-carboxyvinyl)-D-glucosamine + NADH + H+ (R03191, EC 1.3.1.98). Catalysed by UDP-N-acetylmuramate dehydrogenase: murB (ACBV55_01080).
- UDP-N-acetylmuramate => UDP-N-acetylmuramoyl-L-alanine. ATP + UDP-N-acetylmuramate + L-Alanine <=> ADP + Orthophosphate + UDP-N-acetylmuramoyl-L-alanine (R03193, EC 6.3.2.8). Catalysed by UDP-N-acetylmuramate--alanine ligase: murC (ACBV55_03430).
- UDP-N-acetylmuramoyl-L-alanine => UDP-N-acetylmuramoyl-L-alanyl-D-glutamate. ATP + UDP-N-acetylmuramoyl-L-alanine + D-Glutamate <=> ADP + Orthophosphate + UDP-N-acetylmuramoyl-L-alanyl-D-glutamate (R02783, EC 6.3.2.9). Catalysed by UDP-N-acetylmuramoylalanine--D-glutamate ligase: murD (ACBV55_03415).
- UDP-N-acetylmuramoyl-L-alanyl-gamma-D-glutamyl-L-lysine + D-Alanyl-D-alanine => UDPMurNAc(oyl-L-Ala-D-gamma-Glu-L-Lys-D-Ala-D-Ala). ATP + UDP-N-acetylmuramoyl-L-alanyl-gamma-D-glutamyl-L-lysine + D-Alanyl-D-alanine <=> ADP + Orthophosphate + UDPMurNAc(oyl-L-Ala-D-gamma-Glu-L-Lys-D-Ala-D-Ala) (R04573, EC 6.3.2.10). Catalysed by UDP-N-acetylmuramoyl-tripeptide--D-alanyl-D-alanine ligase: murF (ACBV55_03405).
- UDPMurNAc(oyl-L-Ala-D-gamma-Glu-L-Lys-D-Ala-D-Ala) + di-trans,poly-cis-Undecaprenyl phosphate => MurAc(oyl-L-Ala-D-gamma-Glu-L-Lys-D-Ala-D-Ala)-diphospho-undecaprenol. UDPMurNAc(oyl-L-Ala-D-gamma-Glu-L-Lys-D-Ala-D-Ala) + di-trans,poly-cis-Undecaprenyl phosphate <=> UMP + MurAc(oyl-L-Ala-D-gamma-Glu-L-Lys-D-Ala-D-Ala)-diphospho-undecaprenol (R05629, EC 2.7.8.13). Catalysed by phospho-N-acetylmuramoyl-pentapeptide-transferase: mraY (ACBV55_03410).
- MurAc(oyl-L-Ala-D-gamma-Glu-L-Lys-D-Ala-D-Ala)-diphospho-undecaprenol => Undecaprenyl-diphospho-N-acetylmuramoyl-(N-acetylglucosamine)-L-alanyl-gamma-D-glutamyl-L-lysyl-D-alanyl-D-alanine. MurAc(oyl-L-Ala-D-gamma-Glu-L-Lys-D-Ala-D-Ala)-diphospho-undecaprenol + UDP-N-acetyl-alpha-D-glucosamine <=> Undecaprenyl-diphospho-N-acetylmuramoyl-(N-acetylglucosamine)-L-alanyl-gamma-D-glutamyl-L-lysyl-D-alanyl-D-alanine + UDP (R05662, EC 2.4.1.227). Catalysed by UDP-N-acetylglucosamine--N-acetylmuramyl-(pentapeptide) pyrophosphoryl-undecaprenol N-acetylglucosamine transferase: murG (ACBV55_03425).
- UDP-N-acetylmuramoyl-L-alanyl-D-glutamate => UDP-N-acetylmuramoyl-L-alanyl-gamma-D-glutamyl-meso-2,6-diaminopimelate. ATP + UDP-N-acetylmuramoyl-L-alanyl-D-glutamate + meso-2,6-Diaminoheptanedioate <=> ADP + Orthophosphate + UDP-N-acetylmuramoyl-L-alanyl-gamma-D-glutamyl-meso-2,6-diaminopimelate (R02788, EC 6.3.2.13). Catalysed by UDP-N-acetylmuramoyl-L-alanyl-D-glutamate--2,6-diaminopimelate ligase: murE (ACBV55_03400).
- UDP-N-acetylmuramoyl-L-alanyl-gamma-D-glutamyl-meso-2,6-diaminopimelate + D-Alanyl-D-alanine => UDP-N-acetylmuramoyl-L-alanyl-D-glutamyl-6-carboxy-L-lysyl-D-alanyl-D-alanine. ATP + UDP-N-acetylmuramoyl-L-alanyl-gamma-D-glutamyl-meso-2,6-diaminopimelate + D-Alanyl-D-alanine <=> ADP + Orthophosphate + UDP-N-acetylmuramoyl-L-alanyl-D-glutamyl-6-carboxy-L-lysyl-D-alanyl-D-alanine (R04617, EC 6.3.2.10). Catalysed by UDP-N-acetylmuramoyl-tripeptide--D-alanyl-D-alanine ligase: murF.
- UDP-N-acetylmuramoyl-L-alanyl-D-glutamyl-6-carboxy-L-lysyl-D-alanyl-D-alanine + di-trans,poly-cis-Undecaprenyl phosphate => Undecaprenyl-diphospho-N-acetylmuramoyl-L-alanyl-D-glutamyl-meso-2,6-diaminopimeloyl-D-alanyl-D-alanine. UDP-N-acetylmuramoyl-L-alanyl-D-glutamyl-6-carboxy-L-lysyl-D-alanyl-D-alanine + di-trans,poly-cis-Undecaprenyl phosphate <=> UMP + Undecaprenyl-diphospho-N-acetylmuramoyl-L-alanyl-D-glutamyl-meso-2,6-diaminopimeloyl-D-alanyl-D-alanine (R05630, EC 2.7.8.13). Catalysed by phospho-N-acetylmuramoyl-pentapeptide-transferase: mraY.
- Undecaprenyl-diphospho-N-acetylmuramoyl-L-alanyl-D-glutamyl-meso-2,6-diaminopimeloyl-D-alanyl-D-alanine => Undecaprenyl-diphospho-N-acetylmuramoyl-(N-acetylglucosamine)-L-alanyl-D-glutamyl-meso-2,6-diaminopimeloyl-D-alanyl-D-alanine. Undecaprenyl-diphospho-N-acetylmuramoyl-L-alanyl-D-glutamyl-meso-2,6-diaminopimeloyl-D-alanyl-D-alanine + UDP-N-acetyl-alpha-D-glucosamine <=> Undecaprenyl-diphospho-N-acetylmuramoyl-(N-acetylglucosamine)-L-alanyl-D-glutamyl-meso-2,6-diaminopimeloyl-D-alanyl-D-alanine + UDP (R05032, EC 2.4.1.227). Catalysed by UDP-N-acetylglucosamine--N-acetylmuramyl-(pentapeptide) pyrophosphoryl-undecaprenol N-acetylglucosamine transferase: murG.
- UDP-N-acetyl-3-(1-carboxyvinyl)-D-glucosamine => UDP-N-acetylmuramate. UDP-N-acetylmuramate + NADP+ <=> UDP-N-acetyl-3-(1-carboxyvinyl)-D-glucosamine + NADPH + H+ (R03192, EC 1.3.1.98). Catalysed by UDP-N-acetylmuramate dehydrogenase: murB.
- D-Alanine <=> D-Alanyl-D-alanine. ATP + 2 D-Alanine <=> ADP + Orthophosphate + D-Alanyl-D-alanine (R01150, EC 6.3.2.4). Catalysed by D-alanine-D-alanine ligase: ACBV55_03435, ddlA (ACBV55_04785).
- trans,trans-Farnesyl diphosphate => di-trans,poly-cis-Undecaprenyl diphosphate. trans,trans-Farnesyl diphosphate + 8 Isopentenyl diphosphate <=> di-trans,poly-cis-Undecaprenyl diphosphate + 8 Diphosphate (R06447, EC 2.5.1.31). Catalysed by undecaprenyl diphosphate synthase: ispU (ACBV55_03815).
- di-trans,poly-cis-Undecaprenyl diphosphate => di-trans,poly-cis-Undecaprenyl phosphate. di-trans,poly-cis-Undecaprenyl diphosphate + H2O <=> di-trans,poly-cis-Undecaprenyl phosphate + Orthophosphate (R05627, EC 3.6.1.27). Catalysed by undecaprenyl-diphosphatase: bacA (ACBV55_19160); undecaprenyl-diphosphatase: ybjG (ACBV55_06920).

[Other genes on the map]
- mtgA (ACBV55_20285): (GenBank) monofunctional biosynthetic peptidoglycan transglycosylase [K03814; EC 2.4.99.28]
- mrcA (ACBV55_21135): (GenBank) peptidoglycan glycosyltransferase/peptidoglycan DD-transpeptidase MrcA [K05366; EC 2.4.99.28, 3.4.16.4]
- mrcB (ACBV55_03705): (GenBank) bifunctional glycosyl transferase/transpeptidase [K05365; EC 2.4.99.28, 3.4.16.4]
- pbpC (ACBV55_17165): (GenBank) peptidoglycan glycosyltransferase PbpC [K05367; EC 2.4.99.28]
- ftsW (ACBV55_03420): (GenBank) cell division protein FtsW [K03588; EC 2.4.99.28]
- mrdB (ACBV55_06000): (GenBank) peptidoglycan glycosyltransferase MrdB [K05837; EC 2.4.99.28]
- mrdA (ACBV55_06005): (GenBank) peptidoglycan DD-transpeptidase MrdA [K05515; EC 3.4.16.4]
- ACBV55_03395: peptidoglycan glycosyltransferase FtsI [K03587; EC 3.4.16.4]
- dacA (ACBV55_05990): (GenBank) D-alanyl-D-alanine carboxypeptidase DacA [K07258; EC 3.4.16.4]
- dacC (ACBV55_06910): (GenBank) serine-type D-Ala-D-Ala carboxypeptidase [K07258; EC 3.4.16.4]
- dacD (ACBV55_14930): (GenBank) serine-type D-Ala-D-Ala carboxypeptidase DacD [K07258; EC 3.4.16.4]
- dacB (ACBV55_20155): (GenBank) serine-type D-Ala-D-Ala carboxypeptidase [K07259; EC 3.4.16.4, 3.4.21.-]

The pathway described above: Peptidoglycan biosynthesis - Franconibacter pulveris
KEGG pathway fpul00550
Class: Metabolism > Glycan biosynthesis and metabolism
